Organism: Pseudoflavonifractor capillosus ATCC 29799
Category: Metabolite Pathway / Metabolic
Propagated by homology from SMP0002105

Summary
Ethylene glycol, or 1,2-ethanediol, is used to produce substances such as plastics, solvents, surfactants, explosives and cosmetics. Many of these are discarded into waste treatment and landfills. Both aerobic and anaerobic microorganisms can degrade ethylene glycol. While ethylene glycol cannot be used as a carbon source by wild-type E.coli, it can be utilized by isolated mutant strains. These strains contain two regulatory mutations: a mutation that increases propanediol oxidoreductase levels which functions to metabolize propanediol, and increased activity of Glycolaldehyde dehydrogenase to produce glycolate from glycolaldehyde.

Compounds and other labels in the diagram
Ethylene glycol; Glycolaldehyde; Glycolic acid; Hydrogen Ion; NAD; NADH; Protein; Water

Pathway: Ethylene Glycol Degradation (SMP0349993, PW355776)